L-valine biosynthesis in Trichormus variabilis ATCC 29413

Class: Amino-acid biosynthesis. Proteins placed by automatic annotation (unreviewed entries).

Sub-pathway: L-valine from pyruvate
Step 1 of 4: acetolactate synthase (EC 2.2.1.6). Genes: Ava_2757 (Q3M9G6), Ava_2035 (Q3MBH9)
  2 pyruvate + H(+) = (2S)-2-acetolactate + CO2 [RHEA:25249]
Step 3 of 4: dihydroxy-acid dehydratase (EC 4.2.1.9). Genes: ilvD (Ava_B0062, Q3M2L0), ilvD (Ava_0023, Q3MH87)
  (2R,3R)-2,3-dihydroxy-3-methylpentanoate = (S)-3-methyl-2-oxopentanoate + H2O [RHEA:27694]
  (2R)-2,3-dihydroxy-3-methylbutanoate = 3-methyl-2-oxobutanoate + H2O [RHEA:24809]
